Pathway: alpha-Linolenic acid metabolism - Sphingorhabdus lutea
KEGG pathway sphl00592
Organism: Sphingorhabdus lutea (Prokaryotes > Bacteria > Alphaproteobacteria > Sphingorhabdus)
The steps and any description are KEGG's general ones. This genome's genes are matched to them by orthology.
Class: Metabolism > Lipid metabolism

Reactions
3-Oxo-OPC8-CoA => OPC6-CoA. OPC6-CoA + Acetyl-CoA <=> CoA + 3-Oxo-OPC8-CoA (R07891, EC 2.3.1.16). Catalysed by acetyl-CoA acyltransferase: LPB140_02185, LPB140_04225.
3-Oxo-OPC6-CoA => OPC4-CoA. OPC4-CoA + Acetyl-CoA <=> CoA + 3-Oxo-OPC6-CoA (R07895, EC 2.3.1.16). Catalysed by acetyl-CoA acyltransferase: LPB140_02185, LPB140_04225.
3-Oxo-OPC4-CoA => (+)-7-Isojasmonic acid CoA. (+)-7-Isojasmonic acid CoA + Acetyl-CoA <=> CoA + 3-Oxo-OPC4-CoA (R07899, EC 2.3.1.16). Catalysed by acetyl-CoA acyltransferase: LPB140_02185, LPB140_04225.
